Organism: Anthoceros agrestis
Source: MapMan bin assignment (PLAZA 5.0)

Genes assigned to this bin (1):
- AagrBONN_evm.TU.Sc2ySwM_228.4587

MapMan bin: Amino acid metabolism > biosynthesis > glutamate family > histidine > bifunctional phosphoribosyl-ATP diphosphatase and phosphoribosyl-AMP cyclohydrolase
Identifier: 4.1.1.2.3
Parent bin: Amino acid metabolism > biosynthesis > glutamate family > histidine
